External stimuli response > pathogen > pattern-triggered immunity (PTI) network > nematode elicitor response
Saccharum spontaneum, MapMan bin assignment (PLAZA 5.0)

Identifier: 26.9.1.3
Parent bin: External stimuli response > pathogen > pattern-triggered immunity (PTI) network
Child terms with annotated genes: External stimuli response > pathogen > pattern-triggered immunity (PTI) network > nematode elicitor response > receptor protein kinase (NILR) (7)

External stimuli response > pathogen > pattern-triggered immunity (PTI) network > nematode elicitor response > receptor protein kinase (NILR) (7):
Sspon.02G0004090-1A, Sspon.02G0004090-1P, Sspon.02G0004090-2B, Sspon.02G0004090-3C, Sspon.02G0029570-1A, Sspon.02G0029570-2B, Sspon.02G0029570-3D
